ABC transporters - Microbacterium oxydans
KEGG pathway moy02010
Organism: Microbacterium oxydans (Prokaryotes > Bacteria > Actinomycetota > Microbacterium)
The steps and any description are KEGG's general ones. This genome's genes are matched to them by orthology.
Class: Environmental Information Processing > Membrane transport

The ATP-binding cassette (ABC) transporters form one of the largest known protein families, and are widespread in bacteria, archaea, and eukaryotes. They couple ATP hydrolysis to active transport of a wide variety of substrates such as ions, sugars, lipids, sterols, peptides, proteins, and drugs. The structure of a prokaryotic ABC transporter usually consists of three components; typically two integral membrane proteins each having six transmembrane segments, two peripheral proteins that bind and hydrolyze ATP, and a periplasmic (or lipoprotein) substrate-binding protein. Many of the genes for the three components form operons as in fact observed in many bacterial and archaeal genomes. On the other hand, in a typical eukaryotic ABC transporter, the membrane spanning protein and the ATP-binding protein are fused, forming a multi-domain protein with the membrane-spanning domain (MSD) and the nucleotide-binding domain (NBD).

Interactions and regulation (reference wiring, genes placed by orthology):
- Key: -> activation, -| inhibition, => induced expression, =| repressed expression, --- binding, -+- dissociation, ..> indirect effect, -/- lost interaction, ... state change.
- Orthophosphate is linked to the complex of pstB1 + pstA1 + pstC2 + pstS3 (relation type not given)
- L-Glutamine is linked to the complex of glnQ_1 + artQ (relation type not given)
- Orthophosphoric monoester is linked to the complex of phnC_1/phnC_2 + phnE_1/phnE_2 + phnD_1/phnD_2 (relation type not given)
- Alkanesulfonate is linked to the complex of cmpD_2 + ssuC_3 + ssuA_2 (relation type not given)
- Spermidine/Putrescine is linked to the complex of potA_2 + potB_1 + ydcV + spuE (relation type not given)
- Molybdate is linked to the complex of modC + cysW + modA (relation type not given)
- L-Cystine is linked to the complex of tcyC + tcyB + tcyA (relation type not given)
- L-Glutamate is linked to the complex of glnQ_2 + glnP + glnM_2 + glnH_2 (relation type not given)
- Maltose/Maltodextrin is linked to sugC (relation type not given)
- Betaine/Choline/L-Proline is linked to the complex of gbuA + opuAB + opuAC (relation type not given)
- Betaine/Choline/L-Proline is linked to the complex of opuCA_1/opuCA_2 + opuCD group (opuCD, opuCB_1, opuCB_2, opuCB_3) + osmX_1/osmX_2 (relation type not given)
- Galactose oligosaccharide/Cyclomaltodextrin/Maltodextrin is linked to the complex of sugC + malG + malF_1 + malE_2 (relation type not given)
- L-Valine/L-Leucine/L-Isoleucine is linked to the complex of livF_1/livF_3/livF_4 + lptB_1/livF_2/lptB_2 + lptB_1/livH_2/CVS54_01023 [livM] + livH_1/livH_3/CVS54_01169 [livH] + braC/CVS54_01170 [livK]/CVS54_03193 [livK] (relation type not given)
- Melibiose/Raffinose/Isomaltotriose is linked to the complex of sugC + sugB_2 + araP_3 + msmE_3 (relation type not given)
- Mannitol/D-Sorbitol is linked to sugC (relation type not given)
- D-Methionine is linked to the complex of metN + metP + metQ (relation type not given)
- Sucrose/Maltose/alpha,alpha-Trehalose is linked to the complex of msmE_2 + sugC + araQ_9 + lacF_8 (relation type not given)
- Oligopeptide is linked to the complex of gsiA_4 + gsiD_4 + dppB_4 + dppE_1 (relation type not given)
- Glutathione is linked to the complex of CVS54_01638 [gsiA] + CVS54_01639 [gsiD] + CVS54_01640 [gsiC] + nikA (relation type not given)
- Cellobiose is linked to the complex of sugC + lacG + lacF_4 + araN_2 (relation type not given)
- Chitobiose is linked to the complex of araQ_10 + lacF_10 + cycB (relation type not given)
- alpha-1,5-L-Arabinobiose/alpha-1,5-L-Arabinotriose/alpha-1,5-L-Arabinotetraose is linked to sugC (relation type not given)
- Chitobiose is linked to the complex of ycjP_2 + ycjO_1 + CVS54_00915 [dasA] + sugC (relation type not given)
- Coelichelin/Fe-enterobactin is linked to the complex of yfiY/yhfQ/yfmC + fepD_1/yfiZ/fepD_2 + fepC_1/yusV/fepC_2 + yfhA_1/yfhA_2/fepG (relation type not given)
- D-Glucose/D-Mannose is linked to sugC (relation type not given)
- Adenosine/Inosine/Uridine is linked to the complex of tmpC + CVS54_01235 [nupC] + rbsA_2 + CVS54_01234 [nupB] (relation type not given)
- AI-2/D-Ribose/D-Xylose is linked to the complex of mglA_1/mglA_2 + rbsC_2/rbsC_3 + alsB/xypA (relation type not given)
- Biotin is linked to the complex of bioN + bioM + bioY (relation type not given)
- D-Rhamnose is linked to the complex of rbsA_3 + lsrD_2 + lsrC + lsrB_2 (relation type not given)
- Biotin is linked to the complex of ykoC/ecfT + bioY (relation type not given)

Genes:
- ssuA_2 (CVS54_01529): Putative aliphatic sulfonates-binding protein [K15553]
- ssuC_3 (CVS54_01530): Putative aliphatic sulfonates transport permease protein SsuC [K15554]
- cmpD_2 (CVS54_01528): Bicarbonate transport ATP-binding protein CmpD [K15555; EC 7.6.2.14]
- modA (CVS54_00471): Molybdate-binding protein [K02020]
- cysW (CVS54_00472): Sulfate transport system permease protein CysW [K02018]
- modC (CVS54_00473): Molybdenum import ATP-binding protein ModC [K02017; EC 7.3.2.5]
- spuE (CVS54_02731): Spermidine-binding periplasmic protein SpuE [K11069]
- ydcV (CVS54_02729): Inner membrane ABC transporter permease protein YdcV [K11070]
- potB_1 (CVS54_02730): Spermidine/putrescine transport system permease protein PotB [K11071]
- potA_2 (CVS54_02732): Spermidine/putrescine import ATP-binding protein PotA [K11072; EC 7.6.2.11]
- opuAC (CVS54_00162): Glycine betaine-binding protein OpuAC [K02002]
- opuAB (CVS54_00161): Glycine betaine transport system permease protein OpuAB [K02001]
- gbuA (CVS54_00160): Glycine betaine/carnitine transport ATP-binding protein GbuA [K02000; EC 7.6.2.9]
- osmX_1 (CVS54_00128): Osmoprotectant-binding protein OsmX [K05845]
- osmX_2 (CVS54_02584): Osmoprotectant-binding protein OsmX [K05845]
- opuCD (CVS54_00126): Glycine betaine/carnitine/choline transport system permease protein OpuCD [K05846]
- opuCB_1 (CVS54_00127): Glycine betaine/carnitine/choline transport system permease protein OpuCB [K05846]
- opuCB_2 (CVS54_02585): Glycine betaine/carnitine/choline transport system permease protein OpuCB [K05846]
- opuCB_3 (CVS54_02587): Glycine betaine/carnitine/choline transport system permease protein OpuCB [K05846]
- opuCA_1 (CVS54_00125): Glycine betaine/carnitine/choline transport ATP-binding protein OpuCA [K05847; EC 7.6.2.9]
- opuCA_2 (CVS54_02586): Carnitine transport ATP-binding protein OpuCA [K05847; EC 7.6.2.9]
- sugC (CVS54_02800): Trehalose import ATP-binding protein SugC [K10112; EC 7.5.2.-]
- malE_2 (CVS54_03038): Maltose-binding periplasmic protein [K15770]
- malF_1 (CVS54_03037): Maltose transport system permease protein MalF [K15771]
- malG (CVS54_03036): Maltose transport system permease protein MalG [K15772]
- msmE_3 (CVS54_03588): Multiple sugar-binding protein [K10117]
- araP_3 (CVS54_03587): L-arabinose transport system permease protein AraP [K10118]
- sugB_2 (CVS54_03586): Trehalose transport system permease protein SugB [K10119]
- msmE_2 (CVS54_02916): Multiple sugar-binding protein [K10232]
- lacF_8 (CVS54_02915): Lactose transport system permease protein LacF [K10233]
- araQ_9 (CVS54_02914): L-arabinose transport system permease protein AraQ [K10234]
- araN_2 (CVS54_00499): putative arabinose-binding protein [K10240]
- lacF_4 (CVS54_00500): Lactose transport system permease protein LacF [K10241]
- lacG (CVS54_00501): Lactose transport system permease protein LacG [K10242]
- CVS54_00915: putative ABC transporter-binding protein [K17329]
- ycjO_1 (CVS54_00916): Inner membrane ABC transporter permease protein YcjO [K17330]
- ycjP_2 (CVS54_00917): Inner membrane ABC transporter permease protein YcjP [K17331]
- cycB (CVS54_03463): Cyclodextrin-binding protein [K17244]
- lacF_10 (CVS54_03464): Lactose transport system permease protein LacF [K17245]
- araQ_10 (CVS54_03465): L-arabinose transport system permease protein AraQ [K17246]
- chvE (CVS54_02631): Multiple sugar-binding periplasmic receptor ChvE [K10546]
- xylH (CVS54_02632): Xylose transport system permease protein XylH [K10547]
- xylG (CVS54_02633): Xylose import ATP-binding protein XylG [K10548; EC 7.5.2.-]
- tmpC (CVS54_01232): Membrane lipoprotein TmpC [K07335]
- CVS54_01234: hypothetical protein [K23535]
- CVS54_01235: hypothetical protein [K23536]
- rbsA_2 (CVS54_01233): Ribose import ATP-binding protein RbsA [K23537]
- alsB (CVS54_03326): D-allose-binding periplasmic protein [K10439]
- xypA (CVS54_03538): Xylitol-binding protein [K10439]
- rbsC_2 (CVS54_03327): Ribose import permease protein RbsC [K10440]
- rbsC_3 (CVS54_03537): Ribose import permease protein RbsC [K10440]
- mglA_1 (CVS54_03328): Galactose/methyl galactoside import ATP-binding protein MglA [K10441; EC 7.5.2.7]
- mglA_2 (CVS54_03536): Galactose/methyl galactoside import ATP-binding protein MglA [K10441; EC 7.5.2.7]
- rbsD (CVS54_03340): D-ribose pyranase [K06726; EC 5.4.99.62]
- lsrB_2 (CVS54_03542): Autoinducer 2-binding protein LsrB [K10559]
- lsrC (CVS54_03544): Autoinducer 2 import system permease protein LsrC [K10560]
- lsrD_2 (CVS54_03543): Autoinducer 2 import system permease protein LsrD [K10561]
- rbsA_3 (CVS54_03545): Ribose import ATP-binding protein RbsA [K10562; EC 7.5.2.-]
- pstS3 (CVS54_02821): Phosphate-binding protein PstS3 [K02040]
- pstC2 (CVS54_02822): Phosphate transport system permease protein PstC 2 [K02037]
- pstA1 (CVS54_02823): Phosphate transport system permease protein PstA 1 [K02038]
- pstB1 (CVS54_02824): Phosphate import ATP-binding protein PstB 1 [K02036; EC 7.3.2.1]
- phnD_1 (CVS54_00249): Phosphate-import protein PhnD [K02044]
- phnD_2 (CVS54_03124): Phosphate-import protein PhnD [K02044]
- phnE_1 (CVS54_00251): Phosphate-import permease protein PhnE [K02042]
- phnE_2 (CVS54_03122): Phosphate-import permease protein PhnE [K02042]
- phnC_1 (CVS54_00250): Phosphate-import ATP-binding protein PhnC [K02041; EC 7.3.2.2]
- phnC_2 (CVS54_03123): Phosphate-import ATP-binding protein PhnC [K02041; EC 7.3.2.2]
- artQ (CVS54_00521): Arginine transport system permease protein ArtQ [K10036, K10037]
- glnQ_1 (CVS54_00522): Glutamine transport ATP-binding protein GlnQ [K10038; EC 7.4.2.1]
- glnH_2 (CVS54_01331): ABC transporter glutamine-binding protein GlnH [K10005]
- glnM_2 (CVS54_01332): putative glutamine ABC transporter permease protein GlnM [K10006]
- glnP (CVS54_01333): putative glutamine ABC transporter permease protein GlnP [K10007]
- glnQ_2 (CVS54_01330): Glutamine transport ATP-binding protein GlnQ [K10008; EC 7.4.2.1]
- tcyA (CVS54_02934): L-cystine-binding protein TcyA [K02424]
- tcyB (CVS54_02933): L-cystine transport system permease protein TcyB [K10009]
- tcyC (CVS54_02932): L-cystine import ATP-binding protein TcyC [K10010; EC 7.4.2.1]
- braC (CVS54_01020): Leucine-, isoleucine-, valine-, threonine-, and alanine-binding protein [K01999]
- CVS54_01170: hypothetical protein [K01999]
- CVS54_03193: Leu/Ile/Val-binding protein [K01999]
- livH_1 (CVS54_01024): High-affinity branched-chain amino acid transport system permease protein LivH [K01997]
- CVS54_01169: hypothetical protein [K01997]
- livH_3 (CVS54_03192): High-affinity branched-chain amino acid transport system permease protein LivH [K01997]
- CVS54_01023: hypothetical protein [K01998]
- lptB_1 (CVS54_01168): Lipopolysaccharide export system ATP-binding protein LptB [K01995, K01998]
- livH_2 (CVS54_03191): High-affinity branched-chain amino acid transport system permease protein LivH [K01998]
- livF_2 (CVS54_01022): High-affinity branched-chain amino acid transport ATP-binding protein LivF [K01995]
- lptB_2 (CVS54_03190): Lipopolysaccharide export system ATP-binding protein LptB [K01995]
- livF_1 (CVS54_01021): High-affinity branched-chain amino acid transport ATP-binding protein LivF [K01996]
- livF_3 (CVS54_01167): High-affinity branched-chain amino acid transport ATP-binding protein LivF [K01996]
- livF_4 (CVS54_03189): High-affinity branched-chain amino acid transport ATP-binding protein LivF [K01996]
- metQ (CVS54_01179): D-methionine-binding lipoprotein MetQ [K02073]
- metP (CVS54_01181): Methionine import system permease protein MetP [K02072]
- metN (CVS54_01180): Methionine import ATP-binding protein MetN [K02071]
- dppE_1 (CVS54_02477): Dipeptide-binding protein DppE [K15580]
- dppB_4 (CVS54_02476): Dipeptide transport system permease protein DppB [K15581]
- gsiD_4 (CVS54_02475): Glutathione transport system permease protein GsiD [K15582]
- gsiA_4 (CVS54_02474): Glutathione import ATP-binding protein GsiA [K10823, K15583]
- nikA (CVS54_01637): Nickel-binding periplasmic protein [K13889]
- CVS54_01640: Putative peptide transport permease protein [K13890]
- CVS54_01639: Putative peptide transport permease protein [K13891]
- CVS54_01638: putative ABC transporter ATP-binding protein [K13892]
- yfiY (CVS54_00365): putative siderophore-binding lipoprotein YfiY [K25286]
- yhfQ (CVS54_00438): Putative ABC transporter substrate-binding lipoprotein YhfQ [K25286]
- yfmC (CVS54_03062): Fe(3+)-citrate-binding protein YfmC [K25286]
- fepD_1 (CVS54_00366): Ferric enterobactin transport system permease protein FepD [K23186]
- yfiZ (CVS54_00439): putative siderophore transport system permease protein YfiZ [K23186]
- fepD_2 (CVS54_03063): Ferric enterobactin transport system permease protein FepD [K23186]
- yfhA_1 (CVS54_00367): putative siderophore transport system permease protein YfhA [K23187]
- yfhA_2 (CVS54_00440): putative siderophore transport system permease protein YfhA [K23187]
- fepG (CVS54_03064): Ferric enterobactin transport system permease protein FepG [K23187]
- fepC_1 (CVS54_00364): Ferric enterobactin transport ATP-binding protein FepC [K23188; EC 7.2.2.17, 7.2.2.-]
- yusV (CVS54_00441): putative siderophore transport system ATP-binding protein YusV [K23188; EC 7.2.2.17, 7.2.2.-]
- fepC_2 (CVS54_03065): Ferric enterobactin transport ATP-binding protein FepC [K23188; EC 7.2.2.17, 7.2.2.-]
- bioY (CVS54_00119): Biotin transporter BioY [K03523]
- bioN (CVS54_01697): Energy-coupling factor transporter transmembrane protein BioN [K16783]
- bioM (CVS54_01696): Biotin transport ATP-binding protein BioM [K16784; EC 7.6.2.-]
- ykoC (CVS54_00590): Putative HMP/thiamine permease protein YkoC [K16785]
- ecfT (CVS54_03368): Energy-coupling factor transporter transmembrane protein EcfT [K16785]
- ftsX (CVS54_01310): Cell division protein FtsX [K09811]
- ftsE (CVS54_01309): Cell division ATP-binding protein FtsE [K09812]
- CVS54_03373: putative ABC transporter ATP-binding protein [K18887]
- CVS54_03372: putative ABC transporter ATP-binding protein [K18888]
- CVS54_00422: putative ABC transporter ATP-binding protein [K16012]
- CVS54_03233: putative ABC transporter ATP-binding protein [K16012]
- CVS54_00421: putative ABC transporter ATP-binding protein [K16013]
- cydD (CVS54_03234): ATP-binding/permease protein CydD [K16013]
- yknY_3 (CVS54_03650): putative ABC transporter ATP-binding protein YknY [K05685; EC 7.6.2.-]
